A KEGG organism pathway
Organism: Fodinisporobacter ferrooxydans (Prokaryotes > Bacteria > Bacilli > Fodinisporobacter)
Derived from the reference map by orthology, which does not show that the pathway is active here.
Only part of this genome's gene assignments is listed here.

Genes:
* pnp (LSG31_16050): polyribonucleotide nucleotidyltransferase [K00962; EC 2.7.7.8]
* dnaB (LSG31_05595): replicative DNA helicase [K02314; EC 5.6.2.3]
* dnaG (LSG31_13435): DNA primase [K02316; EC 2.7.7.101]
* polA (LSG31_11160): DNA polymerase I [K02335; EC 2.7.7.7]
* dnaN (LSG31_05780): DNA polymerase III subunit beta [K02338; EC 2.7.7.7]
* holA (LSG31_13275): DNA polymerase III subunit delta [K02340; EC 2.7.7.7]
* holB (LSG31_05995): DNA polymerase III subunit delta' [K02341; EC 2.7.7.7]
* LSG31_05880: 3'-5' exoribonuclease [K02342; EC 2.7.7.7]
* dnaX (LSG31_05925): DNA polymerase III subunit gamma/tau [K02343; EC 2.7.7.7]
* ssb (LSG31_05665): single-strand DNA-binding protein [K03111]
* ssb (LSG31_09370): single-strand DNA-binding protein [K03111]
* LSG31_16500: SMC family ATPase [K03546]
* ruvB (LSG31_11500): holliday junction DNA helicase RuvB [K03551; EC 5.6.2.4]
* recA (LSG31_16160): recombination protein RecA [K03553]
* recO (LSG31_13415): DNA repair protein RecO (recombination protein O) [K03584]
* recF (LSG31_05790): DNA replication and repair protein RecF [K03629]
* recN (LSG31_19870): DNA repair protein RecN (Recombination protein N) [K03631]
* recG (LSG31_14985): ATP-dependent DNA helicase RecG [K03655; EC 5.6.2.4]
* LSG31_04185: ATP-dependent helicase [K03657; EC 5.6.2.4]
* recU (LSG31_08020): recombination protein U [K03700]
* priA (LSG31_14910): primosomal protein N' (replication factor Y) (superfamily II helicase) [K04066; EC 5.6.2.4]
* recJ (LSG31_11560): single-stranded-DNA-specific exonuclease [K07462; EC 3.1.-.-]

Name of this pathway: Homologous recombination - Fodinisporobacter ferrooxydans
KEGG pathway ffe03440
Class: Genetic Information Processing > Replication and repair
